Lipoprotein biosynthesis (N-acyl transfer) in Actinorugispora endophytica

Class: Protein modification. Proteins placed by automatic annotation (unreviewed entries).

Member: apolipoprotein N-acyltransferase (EC 2.3.1.269). Genes: lnt (EV190_1291, A0A4R6UG20)
  N-terminal S-1,2-diacyl-sn-glyceryl-L-cysteinyl-[lipoprotein] + a glycerophospholipid = N-acyl-S-1,2-diacyl-sn-glyceryl-L-cysteinyl-[lipoprotein] + a 2-acyl-sn-glycero-3-phospholipid + H(+) [RHEA:48228]
